Glycine, serine, alanine, and threonine metabolism in Neisseria bacilliformis ATCC BAA 1200
Subsystem of AGORA2 Neisseria bacilliformis ATCC BAA 1200, a genome-scale metabolic model of Neisseria bacilliformis ATCC BAA 1200, version 2.01. It holds 12 reactions and 12 genes.
Reactions are grouped by the subsystem they have in other AGORA2 strains.

1. aspartate kinase, irreversible
   L-aspartate + ATP => 4-Phospho-L-aspartate + ADP  (cytoplasm)
   Genes: HMPREF9123_RS06425

2. aspartate-semialdehyde dehydrogenase, EC 1.2.1.11
   L-Aspartate 4-semialdehyde + NADP+ + phosphate <=> 4-Phospho-L-aspartate + H+ + NADPH  (cytoplasm)
   Genes: HMPREF9123_RS00720

3. glycine cleavage complex, EC 2.1.2.10
   S-Aminomethyldihydrolipoylprotein + 5,6,7,8-Tetrahydrofolate => Dihydrolipolprotein + 5,10-Methylenetetrahydrofolate + Ammonium  (cytoplasm)
   Genes: unknown gene and HMPREF9123_RS04860

4. glycine-cleavage complex, EC 1.8.1.4
   Dihydrolipolprotein + NAD+ => H+ + Lipoylprotein + NADH  (cytoplasm)
   Genes: HMPREF9123_RS03290 or (unknown gene and HMPREF9123_RS04860) or unknown genes and HMPREF9123_RS04860)

5. Glycine Hydroxymethyltransferase, Reversible, EC 2.1.2.1
   L-serine + 5,6,7,8-Tetrahydrofolate <=> Glycine + H2O + 5,10-Methylenetetrahydrofolate  (cytoplasm)
   Genes: HMPREF9123_RS04825

6. homoserine dehydrogenase (NADH), EC 1.1.1.3
   L-homoserine + NAD+ <=> L-Aspartate 4-semialdehyde + H+ + NADH  (cytoplasm)
   Genes: HMPREF9123_RS05190

7. homoserine dehydrogenase (NADPH), EC 1.1.1.3
   L-homoserine + NADP+ <=> L-Aspartate 4-semialdehyde + H+ + NADPH  (cytoplasm)
   Genes: HMPREF9123_RS05190

8. homoserine kinase, EC 2.7.1.39
   ATP + L-homoserine => ADP + H+ + O-phosphonato-L-homoserine(2-)  (cytoplasm)
   Genes: HMPREF9123_RS05105

9. Threonine Synthase, EC 4.2.3.1
   H2O + O-phosphonato-L-homoserine(2-) => phosphate + L-threonine  (cytoplasm)
   Genes: HMPREF9123_RS10165

10. L-Threonine Deaminase, EC 4.3.1.19
   L-threonine => 2-Oxobutanoate + Ammonium  (cytoplasm)
   Genes: HMPREF9123_RS10965

11. Phosphoserine Transaminase, EC 2.6.1.52
   3-phosphonatooxypyruvate(3-) + L-glutamate => 2-Oxoglutarate + O-Phospho-L-serine  (cytoplasm)
   Genes: HMPREF9123_RS09555

12. Phosphoserine Phosphatase (L-Serine), EC 3.1.3.3
   H2O + O-Phospho-L-serine => phosphate + L-serine  (cytoplasm)
   Genes: HMPREF9123_RS09635 or HMPREF9123_RS05530

Genes: HMPREF9123_RS00720, HMPREF9123_RS06425, HMPREF9123_RS04860, HMPREF9123_RS03290, HMPREF9123_RS04825, HMPREF9123_RS05190, HMPREF9123_RS05105, HMPREF9123_RS09555, HMPREF9123_RS09635, HMPREF9123_RS05530, HMPREF9123_RS10965, HMPREF9123_RS10165